Clusters of the STRING functional association network
Organism: Idiomarina abyssalis

Protein secretion by the type II secretion system, and Cellular response to heat: SFT77882.1, SFT77904.1, SFT77928.1, SFT77955.1, SFT77978.1, SFT78002.1, SFT78025.1, SFT78050.1, SFT78080.1, SFT78110.1, SFT78137.1, SFT78163.1, SFT78190.1, SFT78218.1, SFT78241.1
Type II protein secretion system complex: SFT77928.1, SFT77955.1, SFT78025.1, SFT78050.1, SFT78080.1, SFT78110.1, SFT78137.1, SFT78163.1, SFT78190.1, SFT78218.1
Type II protein secretion system complex: SFT78025.1, SFT78050.1, SFT78080.1, SFT78110.1, SFT78137.1
Mixed, incl. Coenzyme A biosynthesis, and Aspartic-type peptidase activity: SFT70767.1, SFT70781.1, SFT70794.1, SFT70806.1, coaE, zapD
Mixed, incl. M61 glycyl aminopeptidase, and Histidine kinase: SFT45069.1, SFT45087.1, SFT45104.1, SFT45114.1, SFT45134.1, SFT48941.1, SFT48957.1, SFT48979.1, SFT49000.1, SFT49015.1
Mixed, incl. Histidine kinase, and LytTr DNA-binding domain: SFT45069.1, SFT45087.1, SFT45104.1, SFT45114.1, SFT45134.1
Mixed, incl. AMP nucleosidase activity, and M61 glycyl aminopeptidase: SFT48941.1, SFT48957.1, SFT48979.1, SFT49000.1, SFT49015.1
Mixed, incl. Symport, and Ribosome binding: SFT44628.1, SFT44649.1, SFT44667.1, rlmL, SFT44761.1, SFT44782.1, SFT44801.1, SFT44819.1, SFT44838.1, proQ, SFT44878.1, SFT44895.1, SFT44911.1, SFT44929.1, SFT44949.1, SFT44967.1, SFT82680.1
Mixed, incl. Tail specific protease, and Peptidase family M1 domain: SFT44761.1, SFT44782.1, SFT44801.1, SFT44819.1, SFT44838.1, proQ, SFT44878.1, SFT44895.1, SFT44911.1, SFT44929.1
Mixed, incl. Tail specific protease, and Double-stranded RNA binding: SFT44838.1, proQ, SFT44895.1, SFT44911.1, SFT44929.1
rRNA (guanine-N7)-methylation, and Ribosome binding: SFT44628.1, SFT44649.1, SFT44667.1, rlmL, SFT82680.1
Mixed, incl. Regulation of lipid biosynthetic process, and Prolyl oligopeptidase family: SFT57612.1, SFT57628.1, SFT57642.1, SFT57660.1, SFT57671.1
Mixed, incl. Cysteine and methionine metabolism, and Aminopeptidase: SFT36780.1, cysS, SFT46000.1, SFT46020.1, SFT46628.1, SFT46648.1, SFT46668.1, SFT46685.1, SFT46704.1, SFT46726.1, SFT46743.1, SFT46761.1, SFT46784.1, SFT46806.1, SFT46828.1, SFT46844.1, SFT46865.1, SFT46887.1, SFT46907.1, SFT46931.1, SFT46946.1, SFT46967.1, SFT46988.1, SFT47007.1, SFT47024.1, SFT47043.1, SFT47059.1, SFT47080.1, SFT47098.1, gshA, SFT58546.1, SFT58564.1, SFT58579.1, SFT58595.1, SFT60158.1, SFT60305.1, metK, gshB, SFT61749.1, SFT64833.1, SFT65421.1, folE2, SFT70335.1, SFT70347.1, SFT70362.1, ahcY, SFT70399.1, SFT73486.1, slyX, SFT73516.1, SFT78266.1, SFT78290.1, SFT79563.1, valS, pepA, SFT87479.1, SFT87494.1, SFT87546.1
Mixed, incl. Cysteine and methionine metabolism, and Cytosol aminopeptidase family, catalytic domain: SFT36780.1, cysS, SFT46628.1, SFT46648.1, SFT46668.1, SFT46844.1, SFT47098.1, gshA, SFT58579.1, SFT58595.1, SFT60158.1, SFT60305.1, metK, gshB, SFT61749.1, SFT65421.1, folE2, SFT70335.1, SFT70347.1, SFT70362.1, ahcY, SFT70399.1, SFT78266.1, SFT78290.1, SFT79563.1, valS, pepA, SFT87546.1
Mixed, incl. Cysteine metabolic process, and One-carbon metabolism: cysS, SFT46844.1, SFT58579.1, SFT58595.1, SFT60158.1, SFT60305.1, metK, SFT65421.1, folE2, SFT70335.1, SFT70347.1, SFT70362.1, ahcY, SFT70399.1, SFT78266.1, SFT78290.1, SFT87546.1
Cysteine metabolic process, and Alpha/beta hydrolase fold: cysS, SFT46844.1, SFT58579.1, SFT58595.1, SFT60158.1, SFT60305.1, metK, SFT65421.1, SFT78266.1, SFT78290.1, SFT87546.1
Cysteine biosynthetic process from serine, and Transsulfuration: cysS, SFT58579.1, SFT58595.1, SFT60305.1, SFT65421.1, SFT87546.1
Mixed, incl. pfkB family carbohydrate kinase, and Cobalamin metabolic process: folE2, SFT70335.1, SFT70347.1, SFT70362.1, ahcY, SFT70399.1
Glutathione biosynthetic process, and Cytosol aminopeptidase family, catalytic domain: SFT36780.1, SFT46628.1, SFT46648.1, SFT46668.1, SFT47098.1, gshA, gshB, SFT61749.1, SFT79563.1, valS, pepA
Glutathione biosynthetic process, and Cytosol aminopeptidase family, catalytic domain: SFT36780.1, SFT47098.1, gshA, gshB, SFT61749.1
Mixed, incl. Tyrosine metabolism, and Cellular response to virus: SFT46000.1, SFT46020.1, SFT46685.1, SFT46704.1, SFT46726.1, SFT46743.1, SFT46761.1, SFT46784.1, SFT46806.1, SFT46828.1, SFT46865.1, SFT46887.1, SFT46907.1, SFT46931.1, SFT46946.1, SFT46967.1, SFT46988.1, SFT47007.1, SFT47024.1, SFT47043.1, SFT47059.1, SFT47080.1, SFT64833.1, SFT73486.1, slyX, SFT73516.1, SFT87479.1, SFT87494.1
Mixed, incl. Tyrosine metabolism, and Cellular response to virus: SFT46685.1, SFT46704.1, SFT46726.1, SFT46743.1, SFT46761.1, SFT46784.1, SFT46806.1, SFT46828.1, SFT46865.1, SFT46887.1, SFT46907.1, SFT46931.1, SFT46946.1, SFT46967.1, SFT46988.1, SFT47007.1, SFT47024.1, SFT47043.1, SFT47059.1, SFT47080.1
Mixed, incl. Cellular response to virus, and Peptide transport: SFT46865.1, SFT46887.1, SFT46907.1, SFT46931.1, SFT46946.1, SFT46967.1, SFT46988.1, SFT47007.1, SFT47024.1, SFT47043.1, SFT47059.1, SFT47080.1
Peptide transport, and Binding-protein-dependent transport system inner membrane component: SFT46988.1, SFT47007.1, SFT47024.1, SFT47043.1, SFT47059.1
RNA degradation, and Basal transcription factors: pnp, SFT39908.1, SFT41105.1, SFT43232.1, rne, SFT50586.1, rnd, nnrE, srmB, rnpA, SFT70847.1, SFT71885.1, rhlB, rph, rnr, SFT83411.1, SFT83755.1
Cellular response to virus, and Cell inner membrane: SFT46865.1, SFT46887.1, SFT46907.1, SFT46931.1, SFT46946.1
Styrene degradation, and Dipeptidyl peptidase IV (DPP IV) N-terminal region: SFT46685.1, SFT46704.1, SFT46726.1, SFT46743.1, SFT46761.1
RNA helicase activity, and NUDIX domain: SFT39908.1, SFT41105.1, SFT50586.1, nnrE, srmB, SFT70847.1
Mixed, incl. HIT domain, and Alpha/beta hydrolase family: SFT46000.1, SFT46020.1, SFT64833.1, SFT87479.1, SFT87494.1
Mixed, incl. Iron ion transmembrane transport, and Protein transport: SFT36884.1, SFT39246.1, SFT42102.1, SFT42346.1, SFT47824.1, SFT52533.1, SFT52548.1, SFT52558.1, recR, SFT52622.1, SFT52685.1, SFT52703.1, SFT52720.1, SFT52738.1, SFT52751.1, SFT52770.1, SFT52786.1, SFT52802.1, SFT52816.1, SFT59457.1, SFT59473.1, SFT59489.1, SFT59506.1, SFT59516.1, SFT59530.1, SFT60106.1, SFT64271.1, SFT64354.1, SFT70577.1, SFT73251.1, SFT73960.1, SFT73972.1, SFT73984.1, SFT73995.1, SFT74004.1, SFT74017.1, SFT74030.1, SFT74755.1, SFT78373.1, SFT87247.1, SFT87268.1, SFT87462.1, SFT88366.1, SFT88443.1, SFT88453.1, SFT88481.1, SFT88814.1, SFT88823.1, SFT88993.1, SFT89004.1
Mixed, incl. Iron ion transmembrane transport, and MotA/TolQ/ExbB proton channel family: SFT36884.1, SFT39246.1, SFT42346.1, SFT47824.1, SFT52738.1, SFT52751.1, SFT52770.1, SFT52786.1, SFT52802.1, SFT52816.1, SFT59457.1, SFT59473.1, SFT59489.1, SFT59506.1, SFT59516.1, SFT59530.1, SFT60106.1, SFT64271.1, SFT64354.1, SFT70577.1, SFT73251.1, SFT73960.1, SFT73972.1, SFT73984.1, SFT73995.1, SFT74004.1, SFT74017.1, SFT74030.1, SFT74755.1, SFT78373.1, SFT87247.1, SFT87268.1, SFT87462.1, SFT88366.1, SFT88443.1, SFT88453.1, SFT88481.1, SFT88814.1, SFT88823.1, SFT88993.1, SFT89004.1
Mixed, incl. Iron ion transmembrane transport, and MotA/TolQ/ExbB proton channel family: SFT36884.1, SFT39246.1, SFT42346.1, SFT47824.1, SFT52738.1, SFT52751.1, SFT52770.1, SFT52786.1, SFT52802.1, SFT52816.1, SFT59457.1, SFT59473.1, SFT59489.1, SFT59506.1, SFT59516.1, SFT59530.1, SFT60106.1, SFT64271.1, SFT64354.1, SFT70577.1, SFT73251.1, SFT74755.1, SFT78373.1, SFT87247.1, SFT87268.1, SFT87462.1, SFT88366.1, SFT88443.1, SFT88453.1, SFT88481.1, SFT88814.1, SFT88823.1, SFT88993.1, SFT89004.1
Mixed, incl. Iron ion transmembrane transport, and MotA/TolQ/ExbB proton channel family: SFT36884.1, SFT47824.1, SFT52738.1, SFT52751.1, SFT52770.1, SFT52786.1, SFT52802.1, SFT52816.1, SFT59457.1, SFT59473.1, SFT59489.1, SFT59506.1, SFT59516.1, SFT59530.1, SFT60106.1, SFT64271.1, SFT64354.1, SFT78373.1, SFT87247.1, SFT87268.1, SFT88366.1, SFT88814.1, SFT88823.1, SFT88993.1, SFT89004.1
Mixed, incl. Siderophore transmembrane transporter activity, and MotA/TolQ/ExbB proton channel family: SFT36884.1, SFT52738.1, SFT52751.1, SFT52770.1, SFT52786.1, SFT52802.1, SFT52816.1, SFT59457.1, SFT59473.1, SFT59489.1, SFT59506.1, SFT59516.1, SFT59530.1, SFT60106.1, SFT78373.1, SFT87247.1, SFT87268.1, SFT88814.1, SFT88993.1, SFT89004.1
Mixed, incl. MotA/TolQ/ExbB proton channel family, and Energy transducer activity: SFT52738.1, SFT52751.1, SFT52770.1, SFT52786.1, SFT52802.1, SFT52816.1, SFT59457.1, SFT59473.1, SFT59489.1, SFT59506.1, SFT59516.1, SFT59530.1
Mixed, incl. MotA/TolQ/ExbB proton channel family, and Energy transducer activity: SFT59457.1, SFT59473.1, SFT59489.1, SFT59506.1, SFT59516.1, SFT59530.1
MotA/TolQ/ExbB proton channel family, and Energy transducer activity: SFT52751.1, SFT52770.1, SFT52786.1, SFT52802.1, SFT52816.1
Siderophore uptake transmembrane transporter activity, and Carboxypeptidase regulatory-like domain: SFT36884.1, SFT60106.1, SFT78373.1, SFT87247.1, SFT87268.1, SFT88814.1
Iron ion transmembrane transporter activity, and Carboxypeptidase regulatory-like domain: SFT47824.1, SFT64271.1, SFT64354.1, SFT88366.1, SFT88823.1
Mixed, incl. Bacterial protein of unknown function (DUF885), and Protein histidine phosphatase activity: SFT39246.1, SFT42346.1, SFT70577.1, SFT73251.1, SFT74755.1, SFT87462.1, SFT88481.1
